Organism: Raphanus raphanistrum
Source: PlantRegMap
Method: promoter scan with the factor's binding motif, no further support

Genes with the motif in their promoter (726):
RrC455_p5, RrC37783_p1, RrC3985_p4, RrC9715_p3, RrC2506_p5, RrC25625_p1, RrC1188_p1, RrC2008_p7, RrC8079_p1, RrC976_p2, RrC8603_p2, RrC2429_p1, RrC4190_p2, RrC1328_p2, RrC11292_p1, RrC1553_p5, RrC19853_p1, RrC10382_p2, RrC3140_p1, RrC1310_p6, RrC7337_p1, RrC16166_p1, RrC783_p3, RrC1924_p1, RrC3346_p2,
RrC642_p7, RrC22257_p1, RrC3881_p2, RrC7312_p3, RrC26513_p1, RrC11777_p1, RrC9677_p1, RrC241_p1, RrC14_p15, RrC7007_p1, RrC22356_p1, RrC11177_p1, RrC7796_p1, RrC3183_p1, RrC3806_p2, RrC2011_p5, RrC27268_p1, RrC328_p1, RrC13956_p2, RrC8867_p1, RrC499_p8, RrC39720_p1, RrC6480_p3, RrC11533_p1, RrC7018_p1,
RrC11844_p2, RrC7726_p1, RrC6851_p1, RrC34322_p1, RrC734_p3, RrC59_p7, RrC13909_p1, RrC8953_p1, RrC40156_p1, RrC5005_p1, RrC2612_p2, RrC7610_p1, RrC1831_p2, RrC148_p3, RrC22538_p1, RrC5680_p2, RrC8870_p2, RrC4906_p1, RrC6114_p4, RrC3354_p3, RrC14437_p2, RrC21076_p1, RrC9235_p2, RrC20969_p1, RrC3913_p2,
RrC5232_p1, RrC201_p9, RrC2992_p1, RrC2707_p1, RrC25116_p1, RrC1905_p2, RrC137_p8, RrC539_p4, RrC9123_p1, RrC554_p3, RrC3531_p1, RrC2346_p6, RrC5237_p1, RrC3499_p2, RrC5703_p1, RrC3118_p4, RrC432_p1, RrC21013_p1, RrC17148_p1, RrC561_p4, RrC6044_p3, RrC2088_p2, RrC1128_p3, RrC9847_p1, RrC39240_p1,
RrC4393_p4, RrC2437_p2, RrC5660_p1, RrC1334_p9, RrC6597_p1, RrC9370_p1, RrC28199_p1, RrC152_p4, RrC1902_p3, RrC285_p7, RrC1469_p1, RrC20242_p2, RrC2773_p3, RrC3911_p2, RrC11706_p2, RrC19071_p1, RrC4454_p2, RrC4824_p1, RrC2778_p3, RrC3536_p1, RrC21793_p1, RrC11075_p2, RrC629_p8, RrC69_p1, RrC741_p1,
RrC1728_p2, RrC13758_p1, RrC21605_p1, RrC2495_p2, RrC735_p7, RrC6548_p2, RrC1980_p7, RrC41192_p1, RrC403_p7, RrC488_p1, RrC4497_p2, RrC53_p1, RrC1357_p3, RrC25516_p1, RrC6153_p1, RrC2017_p3, RrC15453_p1, RrC1985_p5, RrC11491_p1, RrC891_p2, RrC62886_p1, RrC12731_p1, RrC6873_p1, RrC8242_p1, RrC8154_p2,
RrC1433_p2, RrC15831_p1, RrC1916_p1, RrC2259_p3, RrC57_p3, RrC7941_p3, RrC3101_p3, RrC2794_p1, RrC5916_p1, RrC10408_p1, RrC46642_p1, RrC4109_p2, RrC647_p7, RrC879_p4, RrC651_p2, RrC4195_p6, RrC1534_p3, RrC760_p3, RrC824_p4, RrC1552_p7, RrC3880_p2, RrC4209_p1, RrC653_p2, RrC9328_p2, RrC47807_p1,
RrC9237_p2, RrC1577_p6, RrC15224_p1, RrC10824_p2, RrC3615_p1, RrC7012_p2, RrC4592_p2, RrC7201_p1, RrC30951_p1, RrC1873_p2, RrC12009_p2, RrC10807_p1, RrC3104_p2, RrC7127_p2, RrC3144_p4, RrC8855_p1, RrC16792_p2, RrC2579_p6, RrC2086_p3, RrC23672_p1, RrC8067_p2, RrC2037_p2, RrC508_p6, RrC7589_p2, RrC319_p2,
RrC13292_p2, RrC841_p2, RrC1836_p4, RrC4006_p1, RrC2964_p3, RrC25238_p2, RrC1092_p2, RrC10456_p1, RrC1508_p4, RrC3883_p2, RrC53119_p1, RrC11762_p1, RrC2791_p2, RrC4548_p2, RrC11002_p2, RrC1781_p2, RrC6932_p1, RrC2104_p4, RrC15491_p1, RrC30427_p1, RrC32723_p1, RrC98_p8, RrC193_p8, RrC5839_p4, RrC8058_p1,
RrC7675_p1, RrC1904_p5, RrC17240_p1, RrC4966_p1, RrC4760_p1, RrC1871_p6, RrC6470_p2, RrC2957_p1, RrC815_p5, RrC8316_p2, RrC724_p4, RrC17905_p1, RrC742_p3, RrC508_p1, RrC647_p6, RrC517_p2, RrC12199_p2, RrC559_p10, RrC7610_p2, RrC3197_p1, RrC22852_p1, RrC1782_p2, RrC24234_p1, RrC16752_p1, RrC15937_p2,
RrC15978_p1, RrC734_p4, RrC1911_p4, RrC6258_p1, RrC25613_p1, RrC373_p4, RrC466_p7, RrC2736_p2, RrC3213_p4, RrC5817_p3, RrC10161_p1, RrC49_p5, RrC14353_p1, RrC1487_p3, RrC4365_p1, RrC6975_p1, RrC1967_p3, RrC2580_p5, RrC328_p2, RrC817_p5, RrC7236_p4, RrC4121_p3, RrC10780_p1, RrC299_p1, RrC1602_p4,
RrC4685_p1, RrC18959_p1, RrC18296_p1, RrC901_p1, RrC14779_p2, RrC2447_p1, RrC430_p4, RrC681_p3, RrC1149_p6, RrC513_p4, RrC1620_p3, RrC980_p3, RrC10371_p1, RrC4979_p1, RrC178_p9, RrC11507_p2, RrC2140_p2, RrC7780_p4, RrC7023_p1, RrC1093_p2, RrC11536_p1, RrC538_p7, RrC3612_p3, RrC2608_p5, RrC33_p9,
RrC962_p5, RrC16925_p1, RrC877_p5, RrC3755_p2, RrC6028_p1, RrC1362_p3, RrC21521_p2, RrC5287_p3, RrC1128_p4, RrC2254_p1, RrC37562_p1, RrC277_p4, RrC343_p2, RrC12121_p1, RrC1296_p1, RrC11827_p4, RrC552_p3, RrC442_p3, RrC5826_p2, RrC6683_p1, RrC14620_p1, RrC19505_p1, RrC1139_p3, RrC3056_p1, RrC2625_p2,
RrC4393_p3, RrC1360_p5, RrC18846_p1, RrC7250_p2, RrC13820_p1, RrC1834_p2, RrC377_p9, RrC5863_p2, RrC1552_p3, RrC440_p4, RrC3181_p1, RrC52769_p1, RrC13526_p2, RrC6443_p1, RrC33487_p1, RrC2894_p2, RrC25395_p1, RrC7248_p1, RrC5561_p3, RrC7778_p3, RrC2401_p3, RrC528_p1, RrC16627_p1, RrC478_p5, RrC7460_p1,
RrC2339_p3, RrC12460_p2, RrC10492_p2, RrC13679_p1, RrC1450_p1, RrC4828_p4, RrC179_p4, RrC11530_p2, RrC5653_p1, RrC6047_p1, RrC52669_p1, RrC7470_p1, RrC4463_p1, RrC291_p7, RrC6810_p2, RrC8470_p1, RrC12169_p1, RrC4424_p2, RrC1241_p3, RrC1254_p5, RrC5332_p2, RrC48_p10, RrC409_p7, RrC6029_p2, RrC10572_p1,
RrC683_p3, RrC421_p8, RrC9687_p2, RrC164_p7, RrC11155_p2, RrC11436_p1, RrC1787_p2, RrC1550_p3, RrC10185_p1, RrC7650_p1, RrC584_p2, RrC2086_p2, RrC7303_p4, RrC12774_p1, RrC314_p2, RrC34053_p1, RrC8827_p3, RrC5323_p3, RrC463_p3, RrC6231_p2, RrC89_p2, RrC621_p4, RrC15518_p1, RrC7886_p2, RrC671_p3,
RrC11550_p2, RrC1147_p3, RrC6667_p2, RrC76_p10, RrC30411_p1, RrC6212_p2, RrC3998_p3, RrC13086_p1, RrC1110_p2, RrC6810_p1, RrC2884_p5, RrC606_p4, RrC14029_p1, RrC20679_p1, RrC1446_p6, RrC26591_p1, RrC8734_p1, RrC12067_p1, RrC7603_p1, RrC8368_p2, RrC14270_p1, RrC2127_p2, RrC53_p7, RrC3774_p1, RrC1340_p3,
RrC11510_p2, RrC995_p7, RrC4137_p1, RrC7592_p3, RrC2637_p2, RrC46_p7, RrC925_p1, RrC1621_p5, RrC3734_p2, RrC12902_p1, RrC7478_p2, RrC7511_p2, RrC5999_p1, RrC3666_p4, RrC5920_p1, RrC192_p10, RrC303_p3, RrC2259_p5, RrC9454_p2, RrC1519_p6, RrC1091_p1, RrC1923_p2, RrC3742_p1, RrC23284_p2, RrC28205_p1,
RrC5567_p2, RrC891_p3, RrC1774_p3, RrC13358_p1, RrC5535_p1, RrC15884_p1, RrC3687_p2, RrC2568_p1, RrC11181_p3, RrC1327_p2, RrC29837_p1, RrC6208_p1, RrC13640_p1, RrC15407_p1, RrC1795_p4, RrC6382_p1, RrC21745_p1, RrC6279_p2, RrC3353_p3, RrC4762_p1, RrC2287_p2, RrC20745_p1, RrC713_p1, RrC4_p1, RrC3698_p1,
RrC2092_p1, RrC18862_p1, RrC25_p1, RrC4630_p1, RrC1038_p3, RrC8780_p2, RrC1853_p4, RrC6557_p2, RrC7886_p1, RrC18984_p2, RrC6560_p1, RrC6192_p1, RrC3276_p1, RrC7534_p1, RrC25687_p1, RrC438_p6, RrC2211_p4, RrC1197_p5, RrC4564_p2, RrC7511_p1, RrC14814_p1, RrC1954_p8, RrC20262_p1, RrC5556_p1, RrC16566_p1,
RrC5338_p2, RrC33619_p1, RrC136_p2, RrC12224_p1, RrC11832_p1, RrC4526_p4, RrC5675_p2, RrC3702_p2, RrC2096_p1, RrC421_p9, RrC6207_p1, RrC15734_p1, RrC11354_p1, RrC2076_p3, RrC349_p2, RrC49011_p1, RrC5175_p2, RrC7364_p1, RrC131_p8, RrC4592_p1, RrC22069_p1, RrC3354_p2, RrC11510_p1, RrC7361_p1, RrC295_p5,
RrC365_p3, RrC54385_p1, RrC8108_p1, RrC12401_p1, RrC3165_p1, RrC8833_p3, RrC735_p5, RrC5499_p2, RrC9527_p1, RrC7580_p1, RrC2778_p4, RrC860_p1, RrC4491_p1, RrC460_p4, RrC348_p5, RrC4555_p4, RrC2964_p2, RrC1954_p6, RrC2104_p2, RrC1216_p1, RrC4760_p2, RrC1721_p1, RrC7663_p1, RrC4382_p4, RrC247_p8,
RrC25353_p1, RrC17203_p1, RrC8406_p2, RrC7510_p1, RrC2780_p2, RrC6884_p1, RrC15637_p1, RrC1100_p5, RrC78_p3, RrC4717_p3, RrC1602_p1, RrC2034_p2, RrC31026_p1, RrC4873_p2, RrC365_p2, RrC1494_p4, RrC7848_p1, RrC5189_p3, RrC7248_p3, RrC288_p9, RrC32146_p1, RrC97_p6, RrC13894_p1, RrC4357_p1, RrC3893_p2,
RrC7089_p2, RrC990_p1, RrC581_p1, RrC4772_p3, RrC12439_p1, RrC13663_p1, RrC9508_p2, RrC370_p6, RrC13554_p2, RrC120_p12, RrC11235_p1, RrC291_p6, RrC90_p1, RrC16312_p1, RrC573_p4, RrC1891_p3, RrC2791_p3, RrC4318_p2, RrC13461_p1, RrC19089_p1, RrC3537_p1, RrC12460_p1, RrC3376_p2, RrC718_p5, RrC2896_p2,
RrC566_p1, RrC359_p8, RrC2822_p3, RrC3235_p1, RrC1849_p4, RrC1373_p2, RrC4533_p2, RrC821_p2, RrC884_p2, RrC3861_p2, RrC6790_p2, RrC833_p1, RrC2584_p2, RrC3284_p5, RrC15175_p1, RrC17240_p2, RrC22467_p1, RrC1286_p4, RrC4790_p4, RrC1269_p3, RrC1477_p1, RrC5556_p3, RrC5519_p2, RrC5001_p4, RrC7385_p3,
RrC1801_p3, RrC442_p4, RrC124_p1, RrC4467_p4, RrC4193_p2, RrC1469_p3, RrC186_p4, RrC4498_p1, RrC1266_p5, RrC8652_p1, RrC1443_p1, RrC8523_p1, RrC2041_p2, RrC4829_p1, RrC18864_p1, RrC4640_p2, RrC4480_p3, RrC332_p5, RrC137_p7, RrC629_p9, RrC300_p3, RrC8_p14, RrC12701_p1, RrC5582_p3, RrC718_p8,
RrC3872_p2, RrC193_p10, RrC201_p8, RrC538_p6, RrC11618_p1, RrC14882_p2, RrC38469_p1, RrC724_p5, RrC2763_p1, RrC57_p1, RrC6630_p3, RrC2315_p4, RrC1114_p2, RrC2021_p4, RrC9509_p3, RrC1733_p2, RrC30275_p1, RrC14437_p3, RrC2341_p1, RrC6037_p1, RrC5153_p1, RrC19234_p1, RrC100_p2, RrC14219_p2, RrC2946_p1,
RrC11827_p3, RrC31936_p1, RrC1482_p2, RrC27350_p1, RrC256_p6, RrC4768_p2, RrC36501_p1, RrC126_p4, RrC1357_p2, RrC280_p3, RrC2451_p7, RrC4527_p3, RrC451_p7, RrC671_p2, RrC3836_p3, RrC1446_p4, RrC2613_p4, RrC2425_p1, RrC1147_p2, RrC502_p4, RrC5730_p1, RrC14457_p1, RrC13649_p1, RrC10240_p1, RrC16896_p1,
RrC20636_p1, RrC18642_p1, RrC7568_p2, RrC5742_p3, RrC2477_p4, RrC2313_p4, RrC7633_p1, RrC9143_p2, RrC15630_p1, RrC2973_p4, RrC7467_p3, RrC13086_p2, RrC724_p1, RrC12068_p1, RrC10457_p1, RrC14433_p1, RrC246_p7, RrC4577_p8, RrC5095_p3, RrC1054_p3, RrC8372_p3, RrC9766_p1, RrC1635_p3, RrC4791_p1, RrC2765_p3,
RrC6598_p1

Regulon: RrC1548_p3 targets
